Pathway: Valine, leucine and isoleucine biosynthesis - Rhinopithecus bieti (black snub-nosed monkey)
KEGG pathway rbb00290
Organism: Rhinopithecus bieti (black snub-nosed monkey) (Eukaryotes > Animals > Mammals > Primates)
Genes are placed on KEGG's reference pathway by orthology. The organism may not use every step.
Class: Metabolism > Amino acid metabolism

Reactions:
- 3-Methyl-2-oxobutanoic acid => L-Valine. L-Valine + 2-Oxoglutarate <=> 3-Methyl-2-oxobutanoic acid + L-Glutamate (R01214, EC 2.6.1.42). Catalysed by branched-chain amino acid aminotransferase: BCAT2 (108523639), BCAT1 (108523755).
- (S)-3-Methyl-2-oxopentanoic acid => L-Isoleucine. L-Isoleucine + 2-Oxoglutarate <=> (S)-3-Methyl-2-oxopentanoic acid + L-Glutamate (R02199, EC 2.6.1.42). Catalysed by branched-chain amino acid aminotransferase: BCAT2, BCAT1.
- L-Threonine => 2-Oxobutanoate. L-Threonine <=> 2-Oxobutanoate + Ammonia (R00996, EC 4.3.1.19). Catalysed by L-serine/L-threonine ammonia-lyase: SDS (108512208), SDSL (108512211).
- L-Leucine <=> 4-Methyl-2-oxopentanoate. L-Leucine + 2-Oxoglutarate <=> 4-Methyl-2-oxopentanoate + L-Glutamate (R01090, EC 2.6.1.42). Catalysed by branched-chain amino acid aminotransferase: BCAT2, BCAT1.

Compounds on the reference map, across all species:
Pyruvate; Acetyl-CoA; 2-Oxobutanoate; L-Leucine; 3-Methyl-2-oxobutanoic acid; L-Valine; L-Threonine; 4-Methyl-2-oxopentanoate; L-Isoleucine; (S)-3-Methyl-2-oxopentanoic acid; 2-Methylmaleate; alpha-Isopropylmalate; (R)-2-Methylmalate; 2-Isopropylmaleate; 3-Hydroxy-3-methyl-2-oxobutanoic acid; (2S)-2-Isopropyl-3-oxosuccinate; (R)-2,3-Dihydroxy-3-methylbutanoate; (2R,3S)-3-Isopropylmalate; (S)-2-Aceto-2-hydroxybutanoate; (R)-2,3-Dihydroxy-3-methylpentanoate; (S)-2-Acetolactate; D-erythro-3-Methylmalate; (R)-3-Hydroxy-3-methyl-2-oxopentanoate

Related pathways:
- Glycine, serine and threonine metabolism; Valine, leucine and isoleucine degradation; Pyruvate metabolism
